Multi-process regulation > phosphatidylinositol and inositol phosphate system > biosynthesis > phosphatidylinositol kinase activities > phosphatidylinositol 3,5-bisphosphate biosynthesis scaffold protein (VAC14)
Secale cereale, MapMan bin assignment (PLAZA 5.0)

Identifier: 27.5.1.4.5
Parent bin: Multi-process regulation > phosphatidylinositol and inositol phosphate system > biosynthesis > phosphatidylinositol kinase activities

Genes assigned to this bin (1):
- GWHGASIY038225
